Ascorbate and aldarate metabolism - Ralstonia pickettii DTP0602
KEGG pathway rpj00053
Organism: Ralstonia pickettii DTP0602 (Prokaryotes > Bacteria > Betaproteobacteria > Ralstonia)
The steps and any description are KEGG's general ones. This genome's genes are matched to them by orthology.
Class: Metabolism > Carbohydrate metabolism

## Reactions
- UDP-glucose => UDP-glucuronate. UDP-glucose + H2O + 2 NAD+ <=> UDP-glucuronate + 2 NADH + 2 H+ (R00286, EC 1.1.1.22). Catalysed by UDPglucose 6-dehydrogenase: N234_04055.
- L-Gulonate <=> L-Gulono-1,4-lactone. L-Gulono-1,4-lactone + H2O <=> L-Gulonate (R02933, EC 3.1.1.17). Catalysed by gluconolactonase: N234_26310.
- L-Galactose => L-Galactono-1,4-lactone. L-Galactose + NAD+ <=> L-Galactono-1,4-lactone + NADH + H+ (R07675, EC 1.1.1.122). Catalysed by D-threo-aldose 1-dehydrogenase: N234_22665.
- D-Glucuronolactone <=> D-Glucarate. D-Glucuronolactone + NAD+ + 2 H2O <=> D-Glucarate + NADH + H+ (R02957, EC 1.2.1.3). Catalysed by aldehyde dehydrogenase (NAD+): N234_03770, N234_11175, N234_12630, N234_23300, N234_29465, N234_36370.
- D-Glucarate <=> 5-Dehydro-4-deoxy-D-glucarate. D-Glucarate <=> 5-Dehydro-4-deoxy-D-glucarate + H2O (R02752, EC 4.2.1.40). Catalysed by glucarate dehydratase: gudD (N234_21605).
- 5-Dehydro-4-deoxy-D-glucarate <=> 2,5-Dioxopentanoate. 5-Dehydro-4-deoxy-D-glucarate <=> 2,5-Dioxopentanoate + H2O + CO2 (R02279, EC 4.2.1.41). Catalysed by 5-dehydro-4-deoxyglucarate dehydratase: N234_21625.
- 2,5-Dioxopentanoate <=> 2-Oxoglutarate. 2,5-Dioxopentanoate + NADP+ + H2O <=> 2-Oxoglutarate + NADPH + H+ (R00264, EC 1.2.1.26, 1.2.1.3). Catalysed by aldehyde dehydrogenase (NAD+): N234_03770, N234_11175, N234_12630, N234_23300, N234_29465, N234_36370; 2,5-dioxopentanoate dehydrogenase: N234_21620, N234_21920.
- 5-Dehydro-4-deoxy-D-glucarate <=> 2-Hydroxy-3-oxopropanoate + Pyruvate. 5-Dehydro-4-deoxy-D-glucarate <=> Pyruvate + 2-Hydroxy-3-oxopropanoate (R02754, EC 4.1.2.20). Catalysed by 2-dehydro-3-deoxyglucarate aldolase: N234_10690.
- 2-Hydroxy-3-oxopropanoate + Pyruvate <=> 2-Dehydro-3-deoxy-D-glucarate (R03277, EC 4.1.2.20). Catalysed by 2-dehydro-3-deoxyglucarate aldolase: N234_10690.
- D-Glucarate <=> 2-Dehydro-3-deoxy-D-glucarate. D-Glucarate <=> 2-Dehydro-3-deoxy-D-glucarate + H2O (R08056, EC 4.2.1.40). Catalysed by glucarate dehydratase: gudD.
- L-Lyxonate => 2-Dehydro-3-deoxy-L-arabinonate. L-Lyxonate <=> 2-Dehydro-3-deoxy-L-arabinonate + H2O (R12761, EC 4.2.1.176). Catalysed by L-lyxonate dehydratase: N234_21945.
- 2-Dehydro-3-deoxy-L-arabinonate <=> 2,5-Dioxopentanoate. 2-Dehydro-3-deoxy-L-arabinonate <=> 2,5-Dioxopentanoate + H2O (R02278, EC 4.2.1.43). Catalysed by 2-keto-3-deoxy-L-arabinonate dehydratase: N234_21925.
- D-Galactaro-1,5-lactone <=> D-Galactaro-1,4-lactone (R10846, EC 5.4.1.4). Catalysed by D-galactarolactone isomerase: N234_10395, N234_23755.
- D-Galactarate <=> 5-Dehydro-4-deoxy-D-glucarate. D-Galactarate <=> 5-Dehydro-4-deoxy-D-glucarate + H2O (R05608, EC 4.2.1.42). Catalysed by galactarate dehydratase: N234_26230; L-talarate/galactarate dehydratase: N234_26270.

## Compounds on the reference map, across all species
Pyruvate; 2-Oxoglutarate; UDP-glucose; Ascorbate; GDP-mannose; myo-Inositol; UDP-glucuronate; D-Glucuronate; D-Arabinose; D-Xylulose 5-phosphate; L-Arabinose; D-Galacturonate; 2,5-Dioxopentanoate; L-Arabinonate; D-Tagaturonate; UDP-D-galacturonate; 3-Dehydro-L-gulonate; D-Arabinono-1,4-lactone; 5-Dehydro-4-deoxy-D-glucarate; 2-Dehydro-3-deoxy-L-arabinonate; L-Gulonate; D-Glucarate; D-Arabinonate; D-Galactarate; L-Gulono-1,4-lactone; Monodehydroascorbate; L-Ribulose 5-phosphate; L-Arabinono-1,4-lactone; L-Galactono-1,4-lactone; 2-Hydroxy-3-oxopropanoate; Threonate; L-Galactose; GDP-L-galactose; D-Glucuronolactone; beta-D-Glucuronoside; 3-Dehydro-L-threonate; L-xylo-Hexulonolactone; L-Xylulose 5-phosphate; 2-Dehydro-3-deoxy-D-xylonate; 2-Dehydro-3-deoxy-D-glucarate; 1-Phospho-alpha-D-galacturonate; (4R,5S)-4,5,6-Trihydroxy-2,3-dioxohexanoate; D-Glucuronate 1-phosphate; L-Xylonate; L-Lyxonate; Dehydroascorbate; Dehydro-D-arabinono-1,4-lactone; 3-Dehydro-L-gulonate 6-phosphate; L-Gulose; L-Gulose 1-phosphate; GDP-L-gulose; beta-L-Galactose 1-phosphate; L-Galactonate; L-Ascorbate 6-phosphate; D-Galactaro-1,5-lactone; D-Galactaro-1,4-lactone; L-Galactono-1,5-lactone

## Related pathways
- Citrate cycle (TCA cycle); Pentose and glucuronate interconversions; Fructose and mannose metabolism; Amino sugar and nucleotide sugar metabolism; Glyoxylate and dicarboxylate metabolism
